Organism: Pseudidiomarina sediminum. Proteins placed by automatic annotation (unreviewed entries).

Sub-pathway: 2-hydroxy-3-oxobutyl phosphate from D-ribulose 5-phosphate
Step 1 of 1: 3,4-dihydroxy-2-butanone-4-phosphate synthase (EC 4.1.99.12). Genes: ribB (CWI80_02420, A0A432Z8L3)
  D-ribulose 5-phosphate = (2S)-2-hydroxy-3-oxobutyl phosphate + formate + H(+) [RHEA:18457]

Sub-pathway: 5-amino-6-(D-ribitylamino)uracil from GTP
Step 2 of 4: diaminohydroxyphosphoribosylaminopyrimidine deaminase (EC 3.5.4.26); 5-amino-6-(5-phosphoribosylamino)uracil reductase (EC 1.1.1.193). Genes: ribD (CWI80_02425, A0A432Z8K4)
  2,5-diamino-6-hydroxy-4-(5-phosphoribosylamino)-pyrimidine + H2O + H(+) = 5-amino-6-(5-phospho-D-ribosylamino)uracil + NH4(+) [RHEA:21868]
  5-amino-6-(5-phospho-D-ribitylamino)uracil + NADP(+) = 5-amino-6-(5-phospho-D-ribosylamino)uracil + NADPH + H(+) [RHEA:17845]

Sub-pathway: riboflavin from 2-hydroxy-3-oxobutyl phosphate and 5-amino-6-(D-ribitylamino)uracil
Step 1 of 2: 6,7-dimethyl-8-ribityllumazine synthase (EC 2.5.1.78). Genes: ribH (CWI80_11475, A0A432Z0W0)
  (2S)-2-hydroxy-3-oxobutyl phosphate + 5-amino-6-(D-ribitylamino)uracil = 6,7-dimethyl-8-(1-D-ribityl)lumazine + phosphate + 2 H2O + H(+) [RHEA:26152]

Pathway: riboflavin biosynthesis (cofactor biosynthesis) in Pseudidiomarina sediminum.
